A KEGG organism pathway
Organism: Colobus angolensis palliatus (Angola colobus) (Eukaryotes > Animals > Mammals > Primates)
The steps and any description are KEGG's general ones. This genome's genes are matched to them by orthology.

## Reaction sequence 1 (genes listed for only part of it)
1. D-Glucose 1-phosphate => UDP-glucose. UTP + D-Glucose 1-phosphate <=> Diphosphate + UDP-glucose (R00289, EC 2.7.7.9). Catalysed by UTP--glucose-1-phosphate uridylyltransferase: UGP2 (105513655).
2. UDP-glucose => UDP-glucuronate. UDP-glucose + H2O + 2 NAD+ <=> UDP-glucuronate + 2 NADH + 2 H+ (R00286, EC 1.1.1.22). Catalysed by UDPglucose 6-dehydrogenase: 105512713, UGDH (105516813).
3. UDP-glucuronate <=> beta-D-Glucuronoside. UDP-glucuronate + ROH <=> UDP + beta-D-Glucuronoside (R01383, EC 2.4.1.17). Catalysed by glucuronosyltransferase: UGT2A3 (105500445), 105500776, 105500778, 105501230, 105501231, 105501232, 105501234, 105501235, UGT2A1 (105501239), 105501344, 105502936, 105505112, 105518889, 105527722.
4. beta-D-Glucuronoside => D-Glucuronate. H2O + beta-D-Glucuronoside <=> D-Glucuronate + Alcohol (R01478, EC 3.2.1.31). Catalysed by beta-glucuronidase: 105518950; klotho: KL (105515151).
5. D-Glucuronate <=> L-Gulonate. L-Gulonate + NADP+ <=> D-Glucuronate + NADPH + H+ (R01481, EC 1.1.1.2). Catalysed by alcohol dehydrogenase (NADP+): AKR1A1 (105514843).
6. L-Gulonate <=> L-Gulono-1,4-lactone. L-Gulono-1,4-lactone + H2O <=> L-Gulonate (R02933, EC 3.1.1.17). Catalysed by gluconolactonase: RGN (105509462).
7. L-Gulono-1,4-lactone => Ascorbate. Reaction R03184 then R00647 or R10053. No gene is listed for this step.

## Further reactions
  myo-Inositol => D-Glucuronate. myo-Inositol + Oxygen <=> D-Glucuronate + H2O (R01184, EC 1.13.99.1). Catalysed by inositol oxygenase: MIOX (105512008).
  L-Galactose => L-Galactono-1,4-lactone. L-Galactose + NAD+ <=> L-Galactono-1,4-lactone + NADH + H+ (R07675, EC 1.1.1.122). Catalysed by D-threo-aldose 1-dehydrogenase: HSD17B14 (105514793).
  UDP-glucuronate => D-Glucuronate. UDP-glucuronate + H2O <=> UDP + D-Glucuronate (R08615, EC 2.4.1.17). Catalysed by glucuronosyltransferase: UGT2A3, 105500776, 105500778, 105501230, 105501231, 105501232, 105501234, 105501235, UGT2A1, 105501344, 105502936, 105505112, 105518889, 105527722.
  D-Glucuronolactone <=> D-Glucarate. D-Glucuronolactone + NAD+ + 2 H2O <=> D-Glucarate + NADH + H+ (R02957, EC 1.2.1.3). Catalysed by aldehyde dehydrogenase (NAD+): ALDH2 (105507919), ALDH1B1 (105509929), ALDH3A2 (105523481); aldehyde dehydrogenase family 9 member A1: ALDH9A1 (105505518); aldehyde dehydrogenase family 7 member A1: ALDH7A1 (105511908), 105519793.
  2,5-Dioxopentanoate <=> 2-Oxoglutarate. 2,5-Dioxopentanoate + NADP+ + H2O <=> 2-Oxoglutarate + NADPH + H+ (R00264, EC 1.2.1.3). Catalysed by aldehyde dehydrogenase (NAD+): ALDH2, ALDH1B1, ALDH3A2.

This pathway is Ascorbate and aldarate metabolism - Colobus angolensis palliatus (Angola colobus).
KEGG pathway cang00053
Class: Metabolism > Carbohydrate metabolism
